RNA biosynthesis > RNA polymerase II-dependent transcription > transcription co-activation > TAF module shared with SAGA/TFIId complexes > component TAF5
Lolium perenne, MapMan bin assignment (PLAZA 5.0)

Identifier: 15.3.4.1.1
Parent bin: RNA biosynthesis > RNA polymerase II-dependent transcription > transcription co-activation > TAF module shared with SAGA/TFIId complexes

Genes assigned to this bin (1):
- V3.Lp_chr4_0G7120
